AGORA2 Brevibacillus agri BAB 2500: genome-scale metabolic model of Brevibacillus agri BAB 2500 (version 2.01)
AGORA2 reconstructs the metabolism of human-associated microbes: drafts from KBase/ModelSEED refined with the DEMETER pipeline (Heinken et al. 2023, PMID 36658342).

The model has 1609 reactions, 1334 metabolites and 1350 genes. Metabolites by compartment: cytosol 1170, extracellular space 164.

Subsystems (reactions, genes):
- Transport, extracellular: 192, 254
- Exchange/demand reaction: 181, 105
- Glycerophospholipid metabolism: 178, 27
- Fatty acid synthesis: 150, 49
- Nucleotide interconversion: 72, 54
- Cell wall biosynthesis: 54, 35
- Valine, leucine, and isoleucine metabolism: 44, 49
- Arginine and proline metabolism: 33, 52
- Folate metabolism: 32, 35
- Glycolysis/gluconeogenesis: 30, 49
- Vitamin B12 metabolism: 30, 35
- Methionine and cysteine metabolism: 29, 44
- Glycine, serine, alanine, and threonine metabolism: 28, 47
- Pyrimidine synthesis: 24, 20
- Pentose phosphate pathway: 22, 20
- Citric acid cycle: 22, 25
- Ubiquinone and other terpenoid-quinone biosynthesis: 20, 17
- Pyrimidine catabolism: 20, 21
- Biotin metabolism: 18, 17
- Peptide metabolism: 18, 6
- NAD metabolism: 17, 22
- Thiamine metabolism: 16, 20
- Phenylalanine metabolism: 16, 30
- Histidine metabolism: 16, 29
- Reactions with no subsystem: 16, 39
- Pyruvate metabolism: 15, 29
- Aminosugar metabolism: 15, 21
- Glutamate metabolism: 14, 17
- Tryptophan metabolism: 14, 26
- Terpenoid backbone biosynthesis: 14, 9
- Propanoate metabolism: 13, 35
- Vitamin B2 metabolism: 13, 13
- Lysine metabolism: 12, 17
- CoA synthesis: 12, 12
- Alanine and aspartate metabolism: 12, 33
- Fructose and mannose metabolism: 12, 16
- Glyoxylate and dicarboxylate metabolism: 12, 26
- Purine synthesis: 11, 12
- Purine catabolism: 10, 13
- Butanoate metabolism: 10, 22
- Heme synthesis: 10, 11
- Fatty acid oxidation: 9, 13
- Urea cycle: 8, 11
- Vitamin B6 metabolism: 7, 8
- Starch and sucrose metabolism: 7, 6
- Tyrosine metabolism: 6, 30
- Drug metabolism: 6, 7
- Glutathione metabolism: 6, 11
- Pentose and glucuronate interconversions: 6, 12
- Beta-alanine metabolism: 5, 13
- Sulfur metabolism: 5, 16
- Unassigned: 5, 3
- Ascorbate and aldarate metabolism: 4, 3
- Nucleotide salvage pathway: 4, 4
- Galactose metabolism: 4, 5
- Tetrahydrobiopterin metabolism: 4, 6
- Cholesterol metabolism: 4, 3
- Inositol phosphate metabolism: 4, 3
- Lipopolysaccharide biosynthesis: 3, 3
- Selenoamino acid metabolism: 3, 4
- ROS detoxification: 3, 10
- Aminobenzoate degradation: 2, 3
- Oxidative phosphorylation: 2, 5
- Nitrogen metabolism: 2, 4
- Nucleotide sugar metabolism: 2, 2
- tRNA Charging: 2, 2
- Miscellaneous: 2, 2
- Biosynthesis of siderophore group nonribosomal peptides: 2, 3
- Squalene and cholesterol synthesis: 2, 2
- Naphthalene degradation: 2, 4
- Bile acid synthesis: 2, 10
- Benzoate degradation: 1, 0
- Others: 1, 2
- Taurine and hypotaurine metabolism: 1, 2
- Methane metabolism: 1, 1
- Vitamin A metabolism: 1, 9
- Lipoate metabolism: 1, 3
- Carbon fixation in photosynthetic organisms: 1, 2
- Steroid metabolism: 1, 1
- CoA catabolism: 1, 1

Biomass reaction biomass217: 0.0079397 10-Formyltetrahydrofolate + 0.0079397 2-Demethylmenaquinone 8 + 0.0079397 5-Methyltetrahydrofolate + 0.0079397 acyl carrier protein + 0.0018061 Peptidoglycan polymer (n subunits) + 0.0079397 Adenosylcobalamin + 0.0018061 Anteisoheptadecanoyllipoteichoic acid (n=24), linked, unsubstituted + 0.0018061 Anteisoheptadecanoyllipoteichoic acid (n=24), linked, N-acetyl-D-glucosamine + 0.0018061 Anteisoheptadecanoyllipoteichoic acid (n=24), linked, D-alanine substituted + 0.0018061 Anteisoheptadecanoyllipoteichoic acid (n=24), linked, glucose substituted + 0.26756 L-alanine + 0.0079397 S-Adenosyl-L-methionine + 0.1934 L-arginine + 0.14833 L-asparagine + 0.14833 L-aspartate + 41.2914 ATP + 0.0079397 calcium(2+) + 0.0079397 Chloride + 0.0085871 cardiolipin (tetraoctadecanoyl, n-C18:0) + 0.0085871 cardiolipin (14-methyl-hexadecanoyl, anteiso-C17) + 0.0085871 cardiolipin (15-methyl-hexadecanoyl, iso-C17) + 0.0079397 Coenzyme A + 0.0079397 Co2+ + 0.026124 CTP + 0.0079397 Cu2+ + 0.056954 L-cysteine + 0.012484 dATP + 0.014389 dCTP + 0.014389 dGTP + DNA replication + 0.012484 dTTP + 0.0079397 Flavin adenine dinucleotide oxidized + 0.0079397 Fe2+ + 0.0079397 Fe3+ + 0.26101 L-glutamine + 0.26101 L-glutamate + 0.40933 Glycine + 0.0018061 glycerol teichoic acid (n=45), linked, unsubstituted + 0.0018061 glycerol teichoic acid (n=45), linked, D-ala substituted + 0.0018061 glycerol teichoic acid (n=45), linked, glucose substituted + 0.0079397 Reduced glutathione + 0.042403 GTP + 41.257 proton + 0.081948 L-histidine + 0.0018061 Isoheptadecanoyllipoteichoic acid (n=24), linked, unsubstituted + 0.0018061 Isoheptadecanoyllipoteichoic acid (n=24), linked, N-acetyl-D-glucosamine + 0.0018061 Isoheptadecanoyllipoteichoic acid (n=24), linked, D-alanine substituted + 0.0018061 Isoheptadecanoyllipoteichoic acid (n=24), linked, glucose substituted + 0.27043 L-isoleucine + 0.0079397 potassium + 0.34746 L-leucine + 0.3237 L-lysine + 0.1135 L-methionine + 0.0079397 magnesium + 0.0079397 Mn2+ + 0.0079397 Menaquinone 8 + 0.0079397 Nicotinamide adenine dinucleotide + 0.0079397 Nicotinamide adenine dinucleotide phosphate + 0.0085871 phosphatidylethanolamine (dioctadecanoyl, n-C18:0) + 0.0085871 Phosphatidylethanolamine (14-methyl-hexadecanoyl, anteiso-C17) + 0.0085871 Phosphatidylethanolamine (15-methyl-hexadecanoyl, iso-C17) + 0.0085871 Phosphatidylglycerol (dioctadecanoyl, n-C18:0) + 0.0085871 Phosphatidylglycerol (14-methyl-hexadecanoyl, anteiso-C17) + 0.0085871 Phosphatidylglycerol (15-methyl-hexadecanoyl, iso-C17) + 0.17619 L-phenylalanine + 0.0079397 Protoheme + 0.16103 L-proline + Protein biosynthesis + 0.0079397 Putrescine + 0.0079397 Pyridoxal 5-phosphate + 0.0079397 Ubiquinone-8 + 0.0079397 Riboflavin + RNA transcription + 0.21675 L-serine + 0.0079397 Siroheme + 0.0079397 sulfate + 0.0079397 Spermidine + 0.0018061 Stearoyllipoteichoic acid (n=24), linked, unsubstituted + 0.0018061 Stearoyllipoteichoic acid (n=24), linked, N-acetyl-D-glucosamine + 0.0018061 Stearoyllipoteichoic acid (n=24), linked, D-alanine substituted + 0.0018061 Stearoyllipoteichoic acid (n=24), linked, glucose substituted + 0.0018061 minor teichoic acid (acetylgalactosamine glucose phosphate, n=30) + 0.0079397 5,6,7,8-Tetrahydrofolate + 0.0079397 Thiamine diphosphate + 0.18684 L-threonine + 0.054496 L-tryptophan + 0.11104 L-tyrosine + 0.0018061 Undecaprenyl diphosphate + 0.001806 UDP-D-glucuronate + 0.028225 UTP + 0.30772 L-valine + 0.0079397 Zinc => 0.0072242 Peptidoglycan polymer (n-1 subunits) + 41.257 ADP + 0.0079397 apoprotein + Produced biomass + 0.0079397 Cobinamide + 0.0079397 5,6-Dimethylbenzimidazole + 45.354 Water + 41.2491 hydrogenphosphate + 0.18489 Diphosphate